One subsystem of AGORA2 Bacteroides helcogenes P 36 108, a genome-scale metabolic model of Bacteroides helcogenes P 36 108, version 2.01: 16 reactions and 14 genes.

reaction | equation | compartment | EC | gene rule | PMID
aconitase (half-reaction A, Citrate hydro-lyase) | Citrate ⇌ cis-Aconitate + H2O | cytosol | 4.2.1.3 | BACHE_RS16370 and unknown gene | -
aconitase (half-reaction B, Isocitrate hydro-lyase) | cis-Aconitate + H2O ⇌ Isocitrate | cytosol | 4.2.1.3 | unknown gene and BACHE_RS16370 | -
isocitrate dehydrogenase NAD | Isocitrate + NAD+ ⇌ 2-Oxoglutarate + CO2 + NADH | cytosol | 1.1.1.41 | - | -
isocitrate dehydrogenase (NADP) | Isocitrate + NADP+ ⇌ 2-Oxoglutarate + CO2 + NADPH | cytosol | 1.1.1.42 | - | -
2-oxoglutarate synthase (rev) | CO2 + Reduced ferredoxin + Succinyl-CoA ⇌ 2-Oxoglutarate + CoA + Oxidized ferredoxin + H+ | cytosol | 1.2.7.3 | (BACHE_RS04615 or BACHE_RS14165) or BACHE_RS14180 or (BACHE_RS04610 or BACHE_RS14175) or BACHE_RS14160 | -
Oxaloacetate synthase, reversible | Citrate + CoA + H+ ⇌ Acetyl-CoA + H2O + Oxaloacetate | cytosol | 2.3.3.1, 2.3.3.3, 4.1.3.7 | BACHE_RS16360 | -
Malate Dehydrogenase | L-malate + NAD+ ⇌ H+ + NADH + Oxaloacetate | cytosol | 1.1.1.299, 1.1.1.37 | BACHE_RS00535 or BACHE_RS01410 | -
phosphoenolpyruvate carboxykinase | ATP + Oxaloacetate ⇌ ADP + CO2 + Phosphoenolpyruvate | cytosol | 4.1.1.49 | BACHE_RS04580 | -
succinate dehyrdogenase | FADH2 + Ubiquinone-8 ⇌ FAD + Ubiquinol-8 | cytosol | 1.3.99.1 | BACHE_RS04070 and BACHE_RS04065 | -
fumarate reductase | Fumarate + Menaquinol 8 → Menaquinone 8 + Succinate | cytosol | 1.3.99.1 | BACHE_RS04070 or (BACHE_RS04070 and BACHE_RS04065) | -
succinate dehydrogenase | FAD + Succinate ⇌ FADH2 + Fumarate | cytosol | 1.3.5.2 | unknown gene and BACHE_RS04070 and BACHE_RS04065 | -
fumarate reductase | 2-Demethylmenaquinol 8 + Fumarate → 2-Demethylmenaquinone 8 + Succinate | cytosol | 1.3.99.1 | BACHE_RS04070 or (BACHE_RS04065 and BACHE_RS04070) | -
succinate dehydrogenase (irreversible) | Ubiquinone-8 + Succinate → Fumarate + Ubiquinol-8 | cytosol | 1.3.5.2 | BACHE_RS04070 or (BACHE_RS04070 and BACHE_RS04065) | -
fumarate reductase | Fumarate + Ubiquinol-8 → Ubiquinone-8 + Succinate | cytosol | 1.3.99.1 | - | -
succinyl-CoA synthetase (ADP-forming) | ATP + CoA + Succinate ⇌ ADP + phosphate + Succinyl-CoA | cytosol | 6.2.1.5 | - | -
Fumarase | Fumarate + H2O ⇌ L-malate | cytosol | 4.2.1.2 | BACHE_RS06020 | -

Genes: BACHE_RS16370, BACHE_RS04070, BACHE_RS04065, BACHE_RS06020, BACHE_RS00535, BACHE_RS01410, BACHE_RS16360, BACHE_RS04615, BACHE_RS14165, BACHE_RS14180, BACHE_RS04610, BACHE_RS14175, BACHE_RS14160, BACHE_RS04580

Subsystem: Citric acid cycle